# Cell cycle organisation > mitosis and meiosis > meiotic recombination > meiotic crossover > class I interference-sensitive crossover pathway > SHOC1-PTD heterodimer

Organism: Vaccinium macrocarpon
Source: MapMan bin assignment (PLAZA 5.0)

Cell cycle organisation > mitosis and meiosis > meiotic recombination > meiotic crossover > class I interference-sensitive crossover pathway > SHOC1-PTD heterodimer > component PTD (2):
vmacro14431, vmacro17835

Identifier: 13.3.5.5.1.4
Parent bin: Cell cycle organisation > mitosis and meiosis > meiotic recombination > meiotic crossover > class I interference-sensitive crossover pathway
Child terms with annotated genes: Cell cycle organisation > mitosis and meiosis > meiotic recombination > meiotic crossover > class I interference-sensitive crossover pathway > SHOC1-PTD heterodimer > component PTD (2)
